Organism: Capsicum annuum
Source: MapMan bin assignment (PLAZA 5.0)

Genes assigned to this bin (1):
- CAN.G730.34

MapMan bin: Coenzyme metabolism > iron-sulfur cluster assembly machinery > mitochondrial ISC system > transfer phase > scaffold protein (NFU4/5)
Identifier: 7.11.2.2.2
Parent bin: Coenzyme metabolism > iron-sulfur cluster assembly machinery > mitochondrial ISC system > transfer phase
